Pathway: Bacterial chemotaxis - Pedobacter roseus
KEGG pathway proe02030
Organism: Pedobacter roseus (Prokaryotes > Bacteria > Bacteroidota > Pedobacter)
The steps and any description are KEGG's general ones. This genome's genes are matched to them by orthology.
Class: Cellular Processes > Cell motility

[Genes]
H9L23_22620: chemotaxis protein CheB [K03412; EC 3.1.1.61, 3.5.1.44]
H9L23_07120: PAS domain S-box protein [K13924; EC 2.1.1.80, 3.1.1.61]
H9L23_22615: protein-glutamate O-methyltransferase CheR [K00575; EC 2.1.1.80]
H9L23_18995: flagellar motor protein MotB [K02557]
H9L23_07185: OmpA family protein [K02557]
